One subsystem of EMBL GEMs Streptococcus didelphis DSM 15616, a genome-scale metabolic model of Streptococcus didelphis DSM 15616: 11 reactions and 9 genes.
The model file names no subsystems; reactions are grouped by the subsystem or pathway that their identifiers have in BiGG, VMH, KEGG or MetaCyc, so a group may be only a fragment of its pathway.

1. Dihydrofolate reductase
   7,8-Dihydrofolate + NADP+ <-> NADPH + Folate  (cytosol)
   Genes: A3GU_RS0102110

2. Formimidoyltransferase cyclodeaminase reversible, EC 4.3.1.4
   2 H+ + 5forthf c -> 5,10-Methenyltetrahydrofolate + Ammonium  (cytosol)

3. Methenyltetrahydrofolate cyclohydrolase, EC 3.5.4.9
   H2O + 5,10-Methenyltetrahydrofolate <-> 10-Formyltetrahydrofolate + H+  (cytosol)
   Genes: A3GU_RS0101130 or A3GU_RS0102600 or A3GU_RS0107240

4. Methylenetetrahydrofolate dehydrogenase (NADP), EC 1.5.1.5
   5,10-Methylenetetrahydrofolate + NADP+ <-> 5,10-Methenyltetrahydrofolate + NADPH  (cytosol)
   Genes: A3GU_RS0107240

5. Tetrahydrofolate aminomethyltransferase, EC 2.1.2.10
   H2O + 5,10-Methenyltetrahydrofolate -> 5-Formyltetrahydrofolate + H+  (cytosol)
   Genes: glyA

6. Aminomethyltransferase, EC 2.1.2.10
   5-Formyltetrahydrofolate + H+ -> H2O + 5,10-Methenyltetrahydrofolate  (cytosol)
   Genes: A3GU_RS0104510

7. 5 formethyltetrahydrofolate cyclo ligase, EC 6.3.3.2
   5-Formyltetrahydrofolate + ATP -> ADP + 5,10-Methenyltetrahydrofolate + Phosphate  (cytosol)
   Genes: A3GU_RS0104510

8. 5-Formyltetrahydrofolate, EC 2.1.2.5
   5-Formyltetrahydrofolate + L-Glutamate + H+ -> 5,6,7,8-Tetrahydrofolate + N-Formyl-L-glutamate  (cytosol)
   Genes: ftcD

9. Formate-tetrahydrofolate ligase, EC 6.3.4.3
   ATP + Formate + 5,6,7,8-Tetrahydrofolate -> 10-Formyltetrahydrofolate + ADP + Phosphate  (cytosol)
   Genes: A3GU_RS0101135 or A3GU_RS0107240

10. Formimidoyltransferase cyclodeaminase, EC 4.3.1.4
   L-Glutamate + 5forthf c <-> H+ + 5,6,7,8-Tetrahydrofolate + N-Formimidoyl-L-glutamate  (cytosol)
   Genes: ftcD

11. Glycolaldehyde dehydrogenase, EC 1.2.1.21
   Glycolaldehyde + H2O + NAD+ -> Glycolate + 2 H+ + NADH  (cytosol)
   Genes: A3GU_RS0103860

Genes: A3GU_RS0102110, A3GU_RS0104510, A3GU_RS0101135, A3GU_RS0107240, A3GU_RS0103860, ftcD, A3GU_RS0101130, A3GU_RS0102600, glyA

Subsystem: Folate Metabolism